Organism: Marinomonas posidonica IVIA-Po-181. Proteins placed by automatic annotation (unreviewed entries).

Sub-pathway: glycine from L-serine
Step 1 of 1: glycine hydroxymethyltransferase (EC 2.1.2.1). Genes: glyA (Mar181_1682, F6CZY0)
  (6R)-5,10-methylene-5,6,7,8-tetrahydrofolate + glycine + H2O = (6S)-5,6,7,8-tetrahydrofolate + L-serine [RHEA:15481]

Pathway: glycine biosynthesis (amino-acid biosynthesis) in Marinomonas posidonica IVIA-Po-181.
